One subsystem of Roseitalea-porphyridii (paromita98/RECONSTRUCTION-OF-GENOME-SCALE-METABOLIC-MODEL), a genome-scale metabolic model of Roseitalea porphyridii: 4 reactions and 10 genes.

1. ATP phosphohydrolase (protein-secreting), EC 7.1.2.2, 3.6.3.14
   H2O + ATP -> Phosphate + H+ + ADP  (cytosol)
   Genes: NZ_CP036532_1_3359788_3361308 or NZ_CP036532_1_3384736_3383213 or NZ_CP036532_1_2027939_2026866 or NZ_CP036532_1_2214343_2213303 or NZ_CP036532_1_268346_266868 or NZ_CP036532_1_2923051_2921999 or NZ_CP036532_1_2980533_2982134 or NZ_CP036532_1_407909_407160 or NZ_CP036532_1_642434_641370

2. UDP-N-acetyl-D-glucosamine 2-epimerase, EC 5.1.3.14
   H2O + UDP-N-acetylglucosamine -> UDP + N-Acetyl-D-mannosamine  (cytosol)
   Genes: NZ_CP036532_1_1910321_1911439

3. UDP-N-acetyl-D-glucosamine 2-epimerase, EC 5.1.3.14
   UDP-N-acetylglucosamine <-> UDP-N-acetyl-D-mannosamine  (cytosol)
   Genes: NZ_CP036532_1_1910321_1911439

4. N-acetyl-D-mannosamine N-acetylmannosaminohydrolase, EC 5.1.3.14
   H2O + UDP-N-acetyl-D-mannosamine -> UDP + N-Acetyl-D-mannosamine  (cytosol)
   Genes: NZ_CP036532_1_1910321_1911439

Genes: NZ_CP036532_1_3359788_3361308, NZ_CP036532_1_3384736_3383213, NZ_CP036532_1_2027939_2026866, NZ_CP036532_1_2214343_2213303, NZ_CP036532_1_268346_266868, NZ_CP036532_1_2923051_2921999, NZ_CP036532_1_2980533_2982134, NZ_CP036532_1_407909_407160, NZ_CP036532_1_642434_641370, NZ_CP036532_1_1910321_1911439

Subsystem: poly(ribitol phosphate) wall teichoic acid biosynthesis I (B. subtilis)